# Enterobacter asburiae NY14272

Carbohydrate-active enzymes of this genome, by CAZy family (locus or protein name [GenBank protein]).
Taxonomy ID: 61645
Lineage: cellular organisms; Bacteria; Pseudomonadati; Pseudomonadota; Gammaproteobacteria; Enterobacterales; Enterobacteriaceae; Enterobacter; Enterobacter cloacae complex
Glycoside Hydrolases (GH) in 66 proteins; GlycosylTransferases (GT) in 46 proteins; Carbohydrate Esterases (CE) in 8 proteins; Carbohydrate-Binding Modules (CBM) in 13 proteins

GH1
  ACJYFV_15770 [XWV82390.1]
  ACJYFV_07080 [XWV85205.1]
  ACJYFV_00215 [XWV83937.1]
  ACJYFV_18545 [XWV82897.1]
  ACJYFV_19370 (BglA) [XWV83051.1]
GH2
  ACJYFV_05435 [XWV84909.1]
GH3
  ACJYFV_08630 (NagZ) [XWV86182.1]
  ACJYFV_09475 [XWV85653.1]
  ACJYFV_15730 (BglX) [XWV82382.1]
GH4
  ACJYFV_00100 [XWV83916.1]
  ACJYFV_17445 [XWV82702.1]
  ACJYFV_09250 [XWV85612.1]
GH8
  ACJYFV_22835 (BcsZ) [XWV86305.1]
  ACJYFV_22880 [XWV83687.1]
GH13
  ACJYFV_02855 (TreC) [XWV84428.1]
  ACJYFV_12920 [XWV81863.1]
  ACJYFV_11590 [XWV86039.1]
  ACJYFV_14850 (AmyA) [XWV86238.1]
  ACJYFV_00750 [XWV84039.1]
GH18+CBM5+CBM5
  ACJYFV_07450 [XWV85277.1]
GH19+CBM73
  ACJYFV_07460 [XWV85279.1]
GH20
  ACJYFV_02875 [XWV84431.1]
GH23
  ACJYFV_13925 (EmtA) [XWV82051.1]
  ACJYFV_19605 (MltC) [XWV86273.1]
  ACJYFV_03720 (SltY) [XWV84587.1]
  ACJYFV_17585 (MltF) [XWV82730.1]
  ACJYFV_07455 (IagB) [XWV85278.1]
GH23+CBM50+CBM50
  ACJYFV_04690 (MltD) [XWV84764.1]
GH24
  ACJYFV_13330 [XWV81939.1]
  ACJYFV_08870 [XWV85542.1]
  ACJYFV_10145 [XWV85773.1]
  ACJYFV_20870 [XWV83320.1]
  ACJYFV_10435 [XWV85826.1]
  ACJYFV_01490 [XWV84174.1]
GH31
  ACJYFV_00410 (YicI) [XWV83973.1]
  ACJYFV_07105 [XWV85210.1]
  ACJYFV_23770 [XWV83839.1]
GH32
  ACJYFV_15620 [XWV82363.1]
  ACJYFV_12200 [XWV81728.1]
GH36
  ACJYFV_23655 [XWV83817.1]
  ACJYFV_21200 [XWV83383.1]
GH37
  ACJYFV_22760 [XWV83667.1]
  ACJYFV_13905 [XWV82047.1]
GH38
  ACJYFV_06620 (MngB) [XWV85122.1]
GH43
  ACJYFV_04220 [XWV84681.1]
GH43+CBM91
  ACJYFV_02950 [XWV84444.1]
GH65
  ACJYFV_12885 [XWV81856.1]
GH73
  ACJYFV_00755 [XWV84040.1]
  ACJYFV_08500 (FlgJ) [XWV85472.1]
GH77
  ACJYFV_22430 (MalQ) [XWV83609.1]
GH102
  ACJYFV_18955 (MltA) [XWV82977.1]
GH103
  ACJYFV_18465 (MltB) [XWV82881.1]
GH105
  ACJYFV_14360 [XWV86234.1]
GH108
  ACJYFV_16170 [XWV82466.1]
GH186
  ACJYFV_11655 [XWV86051.1]
  ACJYFV_08345 (MdoG) [XWV85441.1]
GHnc
  ACJYFV_03210 [XWV84492.1]
  ACJYFV_02275 [XWV84317.1]
  ACJYFV_00130 [XWV83921.1]
  ACJYFV_18785 [XWV82944.1]
GT2
  ACJYFV_22645 (ArnC) [XWV86299.1]
  ACJYFV_00520 [XWV83994.1]
  ACJYFV_08350 (MdoH) [XWV85442.1]
  ACJYFV_15470 (WcaA) [XWV82333.1]
  ACJYFV_15450 (WcaE) [XWV82329.1]
  ACJYFV_15345 [XWV82309.1]
  ACJYFV_20145 (PgaC) [XWV83185.1]
  ACJYFV_22845 (BcsA) [XWV83681.1]
  ACJYFV_00605 [XWV84011.1]
  ACJYFV_10275 [XWV85799.1]
  ACJYFV_00560 [XWV84002.1]
  ACJYFV_22570 [XWV83635.1]
  ACJYFV_00530 [XWV83996.1]
  ACJYFV_15325 [XWV82305.1]
GT4
  ACJYFV_00535 [XWV83997.1]
  ACJYFV_15335 [XWV82307.1]
  ACJYFV_15395 (WcaL) [XWV82318.1]
  ACJYFV_15425 (WcaI) [XWV82324.1]
  ACJYFV_00540 [XWV83998.1]
  ACJYFV_00600 [XWV84010.1]
GT5
  ACJYFV_22470 (GlgA) [XWV86296.1]
GT9
  ACJYFV_00545 (RfaQ) [XWV83999.1]
  ACJYFV_00575 (RfaF) [XWV84005.1]
  ACJYFV_00570 (RfaC) [XWV84004.1]
GT19
  ACJYFV_04540 (LpxB) [XWV84741.1]
GT20
  ACJYFV_14480 (OtsA) [XWV82156.1]
GT26
  ACJYFV_23170 (WecG) [XWV83731.1]
GT28
  ACJYFV_04120 (MurG) [XWV84661.1]
GT30
  ACJYFV_00525 (WaaA) [XWV83995.1]
GT35
  ACJYFV_22465 (GlgP) [XWV83616.1]
  ACJYFV_22435 (MalP) [XWV83610.1]
GT51
  ACJYFV_21520 (MtgA) [XWV83442.1]
  ACJYFV_17430 (PbpC) [XWV82699.1]
  ACJYFV_04385 (MrcB) [XWV84710.1]
  ACJYFV_22335 (MrcA) [XWV83590.1]
GT56
  ACJYFV_23180 [XWV83733.1]
GT83
  ACJYFV_22630 (ArnT) [XWV83646.1]
GT85
  ACJYFV_12630 [XWV81811.1]
GT119
  ACJYFV_04115 (FtsW) [XWV84660.1]
  ACJYFV_06275 (MrdB) [XWV85068.1]
GT120
  ACJYFV_23175 (WzyE) [XWV83732.1]
GT121
  ACJYFV_00555 [XWV84001.1]
  ACJYFV_12010 [XWV86111.1]
GT132
  ACJYFV_15340 [XWV82308.1]
GTnc
  ACJYFV_16145 [XWV82461.1]
  ACJYFV_15460 (WcaC) [XWV82331.1]
CE4
  ACJYFV_08035 (PuuE) [XWV86178.1]
CE4+GH153
  ACJYFV_20140 (PgaB) [XWV83184.1]
CE8
  ACJYFV_06795 [XWV85149.1]
CE9
  ACJYFV_21185 (NagA) [XWV83380.1]
  ACJYFV_06425 (NagA) [XWV85088.1]
CE11
  ACJYFV_04150 (LpxC) [XWV84667.1]
  ACJYFV_19775 (LpxC) [XWV83121.1]
CEnc
  ACJYFV_09255 (ChbG) [XWV85613.1]
CBM34+GH13
  ACJYFV_05120 (MalZ) [XWV84847.1]
CBM48+GH13
  ACJYFV_12090 (GlgX) [XWV86125.1]
  ACJYFV_22480 (GlgX) [XWV83618.1]
  ACJYFV_12100 (TreZ) [XWV81709.1]
CBM50
  ACJYFV_20320 (LysM) [XWV83220.1]
  ACJYFV_14270 (MepM) [XWV82116.1]
  ACJYFV_19300 (ActS) [XWV83038.1]
  ACJYFV_18700 (NlpD) [XWV82927.1]
CBMnc+GH13
  ACJYFV_22485 (GlgB) [XWV83619.1]